IMP biosynthesis via salvage pathway in Thyridium curvatum

Class: Purine metabolism. Proteins placed by automatic annotation (unreviewed entries).

Other members. Genes: E0L32_003068 (A0A507B2T2)
